Pathway: Lysine biosynthesis - Bacillus stercoris
KEGG pathway bstr00300
Organism: Bacillus stercoris (Prokaryotes > Bacteria > Bacilli > Bacillus)
Projected from a reference pathway through KEGG orthologs, so not all of it need apply to this organism.
Class: Metabolism > Amino acid metabolism

## Lysine biosynthesis, acetyl-DAP pathway, aspartate => lysine (module M00525, complete in this genome)
Step 1: L-Aspartate => 4-Phospho-L-aspartate. ATP + L-Aspartate <=> ADP + 4-Phospho-L-aspartate (R00480, EC 2.7.2.4). Catalysed by aspartate kinase: thrD (QI003_02155), dapG (QI003_08985), dapG (QI003_12410), lysCA (QI003_17415).
Step 2: 4-Phospho-L-aspartate => L-Aspartate 4-semialdehyde. L-Aspartate 4-semialdehyde + Orthophosphate + NADP+ <=> 4-Phospho-L-aspartate + NADPH + H+ (R02291, EC 1.2.1.11). Catalysed by aspartate-semialdehyde dehydrogenase: asd (QI003_08980), asd (QI003_12405).
Step 3: L-Aspartate 4-semialdehyde => (2S,4S)-4-Hydroxy-2,3,4,5-tetrahydrodipicolinate. L-Aspartate 4-semialdehyde + Pyruvate <=> (2S,4S)-4-Hydroxy-2,3,4,5-tetrahydrodipicolinate + H2O (R10147, EC 4.3.3.7). Catalysed by 4-hydroxy-tetrahydrodipicolinate synthase: dapA (QI003_08990), dapA (QI003_12415), QI003_02785.
Step 4: (2S,4S)-4-Hydroxy-2,3,4,5-tetrahydrodipicolinate => 2,3,4,5-Tetrahydrodipicolinate. 2,3,4,5-Tetrahydrodipicolinate + NAD+ + H2O <=> (2S,4S)-4-Hydroxy-2,3,4,5-tetrahydrodipicolinate + NADH + H+ (R04198, EC 1.17.1.8). Catalysed by 4-hydroxy-tetrahydrodipicolinate reductase: dapB (QI003_11165), dapB (QI003_14595). Alternatively: 2,3,4,5-Tetrahydrodipicolinate + NADP+ + H2O <=> (2S,4S)-4-Hydroxy-2,3,4,5-tetrahydrodipicolinate + NADPH + H+ (R04199, EC 1.17.1.8). Catalysed by 4-hydroxy-tetrahydrodipicolinate reductase: dapB.
Step 5: 2,3,4,5-Tetrahydrodipicolinate => N-Acetyl-L-2-amino-6-oxopimelate. 2,3,4,5-Tetrahydrodipicolinate + Acetyl-CoA + H2O <=> N-Acetyl-L-2-amino-6-oxopimelate + CoA (R04364, EC 2.3.1.89). Catalysed by tetrahydrodipicolinate N-acetyltransferase: dapD (QI003_07675).
Step 6: N-Acetyl-L-2-amino-6-oxopimelate => N6-Acetyl-LL-2,6-diaminoheptanedioate. N6-Acetyl-LL-2,6-diaminoheptanedioate + 2-Oxoglutarate <=> N-Acetyl-L-2-amino-6-oxopimelate + L-Glutamate (R04467, EC 2.6.1.-). Catalysed by aminotransferase: dapX (QI003_07590).
Step 7: N6-Acetyl-LL-2,6-diaminoheptanedioate <=> LL-2,6-Diaminoheptanedioate. N6-Acetyl-LL-2,6-diaminoheptanedioate + H2O <=> Acetate + LL-2,6-Diaminoheptanedioate (R02733, EC 3.5.1.47). Catalysed by N-acetyldiaminopimelate deacetylase: dapI (QI003_07680).
Step 8: LL-2,6-Diaminoheptanedioate <=> meso-2,6-Diaminoheptanedioate (R02735, EC 5.1.1.7). Catalysed by diaminopimelate epimerase: dapF (QI003_19450).
Step 9: meso-2,6-Diaminoheptanedioate => L-Lysine. meso-2,6-Diaminoheptanedioate <=> L-Lysine + CO2 (R00451, EC 4.1.1.20). Catalysed by diaminopimelate decarboxylase: lysA (QI003_11605), lysA (QI003_15035).

## Lysine biosynthesis, succinyl-DAP pathway, aspartate => lysine (module M00016, partly present)
Step 1: L-Aspartate => 4-Phospho-L-aspartate. Reaction R00480 (thrD, dapG, lysCA), as in step 1 of module M00525.
Step 2: 4-Phospho-L-aspartate => L-Aspartate 4-semialdehyde. Reaction R02291 (asd), as in step 2 of module M00525.
Step 3: L-Aspartate 4-semialdehyde => (2S,4S)-4-Hydroxy-2,3,4,5-tetrahydrodipicolinate. Reaction R10147 (dapA, QI003_02785), as in step 3 of module M00525.
Step 4: (2S,4S)-4-Hydroxy-2,3,4,5-tetrahydrodipicolinate => 2,3,4,5-Tetrahydrodipicolinate. Reaction R04198 (dapB), as in step 4 of module M00525. Alternatively: Reaction R04199 (dapB), as in step 4 of module M00525.
Step 5: 2,3,4,5-Tetrahydrodipicolinate => N-Succinyl-2-L-amino-6-oxoheptanedioate. Reaction R04365. No gene is listed for this step.
Step 6: N-Succinyl-2-L-amino-6-oxoheptanedioate <=> N-Succinyl-LL-2,6-diaminoheptanedioate. N-Succinyl-LL-2,6-diaminoheptanedioate + 2-Oxoglutarate <=> N-Succinyl-2-L-amino-6-oxoheptanedioate + L-Glutamate (R04475, EC 2.6.1.17). Catalysed by acetylornithine/N-succinyldiaminopimelate aminotransferase: argD (QI003_06055).
Step 7: N-Succinyl-LL-2,6-diaminoheptanedioate => LL-2,6-Diaminoheptanedioate. N-Succinyl-LL-2,6-diaminoheptanedioate + H2O <=> Succinate + LL-2,6-Diaminoheptanedioate (R02734, EC 3.5.1.18). Catalysed by succinyl-diaminopimelate desuccinylase: pepV (QI003_18200).
Step 8: LL-2,6-Diaminoheptanedioate <=> meso-2,6-Diaminoheptanedioate. Reaction R02735 (dapF), as in step 8 of module M00525.
Step 9: meso-2,6-Diaminoheptanedioate => L-Lysine. Reaction R00451 (lysA), as in step 9 of module M00525.

## Further reactions
- meso-2,6-Diaminoheptanedioate => UDP-N-acetylmuramoyl-L-alanyl-gamma-D-glutamyl-meso-2,6-diaminopimelate. ATP + UDP-N-acetylmuramoyl-L-alanyl-D-glutamate + meso-2,6-Diaminoheptanedioate <=> ADP + Orthophosphate + UDP-N-acetylmuramoyl-L-alanyl-gamma-D-glutamyl-meso-2,6-diaminopimelate (R02788, EC 6.3.2.13). Catalysed by UDP-N-acetylmuramoyl-L-alanyl-D-glutamate--2,6-diaminopimelate ligase: murE (QI003_08190).
- UDP-N-acetylmuramoyl-L-alanyl-gamma-D-glutamyl-meso-2,6-diaminopimelate => UDP-N-acetylmuramoyl-L-alanyl-D-glutamyl-6-carboxy-L-lysyl-D-alanyl-D-alanine. ATP + UDP-N-acetylmuramoyl-L-alanyl-gamma-D-glutamyl-meso-2,6-diaminopimelate + D-Alanyl-D-alanine <=> ADP + Orthophosphate + UDP-N-acetylmuramoyl-L-alanyl-D-glutamyl-6-carboxy-L-lysyl-D-alanyl-D-alanine (R04617, EC 6.3.2.10). Catalysed by UDP-N-acetylmuramoyl-tripeptide--D-alanyl-D-alanine ligase: murF (QI003_02565).
- L-Homoserine <=> L-Aspartate 4-semialdehyde. L-Homoserine + NAD+ <=> L-Aspartate 4-semialdehyde + NADH + H+ (R01773, EC 1.1.1.3). Catalysed by homoserine dehydrogenase: hom (QI003_19495).
- L-Homoserine <=> L-Aspartate 4-semialdehyde. L-Homoserine + NADP+ <=> L-Aspartate 4-semialdehyde + NADPH + H+ (R01775, EC 1.1.1.3). Catalysed by homoserine dehydrogenase: hom.

## Modules complete in this genome
- Lysine biosynthesis, acetyl-DAP pathway, aspartate => lysine (M00525)
